# Fatty acid biosynthesis - Brachybacterium sp. SGAir0954
KEGG pathway brr00061
Organism: Brachybacterium sp. SGAir0954 (Prokaryotes > Bacteria > Actinomycetota > Brachybacterium)
Projected from a reference pathway through KEGG orthologs, so not all of it need apply to this organism.
Class: Metabolism > Lipid metabolism

Fatty acid biosynthesis, initiation (module M00082, partly present):
(1) Acetyl-CoA <=> Malonyl-CoA. ATP + Acetyl-CoA + HCO3- <=> ADP + Orthophosphate + Malonyl-CoA (R00742, EC 6.4.1.2). Catalysed by acetyl-CoA/propionyl-CoA/long-chain acyl-CoA carboxylase, biotin carboxylase, biotin carboxyl carrier protein: C1N80_08340.
(2) Malonyl-CoA => Malonyl-[acyl-carrier protein]. Malonyl-CoA + Acyl-carrier protein <=> CoA + Malonyl-[acyl-carrier protein] (R01626, EC 2.3.1.39). Catalysed by [acyl-carrier-protein] S-malonyltransferase: C1N80_10595.
(3) From the substrate of step 1: Acetyl-CoA => Acetyl-[acyl-carrier protein]. Reaction R01624. No gene is listed for this step.
(4) Acetyl-[acyl-carrier protein] + Malonyl-[acyl-carrier protein] => Acetoacetyl-[acp]. Acetyl-[acyl-carrier protein] + Malonyl-[acyl-carrier protein] <=> Acetoacetyl-[acp] + CO2 + Acyl-carrier protein (R04355, EC 2.3.1.179). Catalysed by 3-oxoacyl-[acyl-carrier-protein] synthase II: C1N80_10580.
Alternative to steps 3-4: Acetyl-CoA + Malonyl-[acyl-carrier protein] => Acetoacetyl-[acp]. Acetyl-CoA + Malonyl-[acyl-carrier protein] <=> Acetoacetyl-[acp] + CoA + CO2 (R10707, EC 2.3.1.180). Catalysed by 3-oxoacyl-[acyl-carrier-protein] synthase III: C1N80_10590, C1N80_05100.

Further reactions:
Acetoacetyl-[acp] <=> (3R)-3-Hydroxybutanoyl-[acyl-carrier protein]. (3R)-3-Hydroxybutanoyl-[acyl-carrier protein] + NADP+ <=> Acetoacetyl-[acp] + NADPH + H+ (R04533, EC 1.1.1.100). Catalysed by 3-oxoacyl-[acyl-carrier protein] reductase: C1N80_08905, C1N80_07255, C1N80_03480, C1N80_11000.
Butyryl-[acp] + Malonyl-[acyl-carrier protein] => 3-Oxohexanoyl-[acp]. Butyryl-[acp] + Malonyl-[acyl-carrier protein] <=> 3-Oxohexanoyl-[acp] + CO2 + Acyl-carrier protein (R04952, EC 2.3.1.179). Catalysed by 3-oxoacyl-[acyl-carrier-protein] synthase II: C1N80_10580.
3-Oxohexanoyl-[acp] <=> (3R)-3-Hydroxyhexanoyl-[acyl-carrier protein]. (3R)-3-Hydroxyhexanoyl-[acyl-carrier protein] + NADP+ <=> 3-Oxohexanoyl-[acp] + NADPH + H+ (R04953, EC 1.1.1.100). Catalysed by 3-oxoacyl-[acyl-carrier protein] reductase: C1N80_08905, C1N80_07255, C1N80_03480, C1N80_11000.
Hexanoyl-[acp] + Malonyl-[acyl-carrier protein] => 3-Oxooctanoyl-[acp]. Hexanoyl-[acp] + Malonyl-[acyl-carrier protein] <=> 3-Oxooctanoyl-[acp] + CO2 + Acyl-carrier protein (R04957, EC 2.3.1.179). Catalysed by 3-oxoacyl-[acyl-carrier-protein] synthase II: C1N80_10580.
3-Oxooctanoyl-[acp] <=> (3R)-3-Hydroxyoctanoyl-[acyl-carrier protein]. (3R)-3-Hydroxyoctanoyl-[acyl-carrier protein] + NADP+ <=> 3-Oxooctanoyl-[acp] + NADPH + H+ (R04536, EC 1.1.1.100). Catalysed by 3-oxoacyl-[acyl-carrier protein] reductase: C1N80_08905, C1N80_07255, C1N80_03480, C1N80_11000.
Octanoyl-[acp] + Malonyl-[acyl-carrier protein] => 3-Oxodecanoyl-[acp]. Octanoyl-[acp] + Malonyl-[acyl-carrier protein] <=> 3-Oxodecanoyl-[acp] + CO2 + Acyl-carrier protein (R04960, EC 2.3.1.179). Catalysed by 3-oxoacyl-[acyl-carrier-protein] synthase II: C1N80_10580.
3-Oxodecanoyl-[acp] <=> (3R)-3-Hydroxydecanoyl-[acyl-carrier protein]. (3R)-3-Hydroxydecanoyl-[acyl-carrier protein] + NADP+ <=> 3-Oxodecanoyl-[acp] + NADPH (R04534, EC 1.1.1.100). Catalysed by 3-oxoacyl-[acyl-carrier protein] reductase: C1N80_08905, C1N80_07255, C1N80_03480, C1N80_11000.
Decanoyl-[acp] + Malonyl-[acyl-carrier protein] => 3-Oxododecanoyl-[acp]. Decanoyl-[acp] + Malonyl-[acyl-carrier protein] <=> 3-Oxododecanoyl-[acp] + CO2 + Acyl-carrier protein (R04963, EC 2.3.1.179). Catalysed by 3-oxoacyl-[acyl-carrier-protein] synthase II: C1N80_10580.
3-Oxododecanoyl-[acp] <=> (3R)-3-Hydroxydodecanoyl-[acyl-carrier protein]. (3R)-3-Hydroxydodecanoyl-[acyl-carrier protein] + NADP+ <=> 3-Oxododecanoyl-[acp] + NADPH + H+ (R04964, EC 1.1.1.100). Catalysed by 3-oxoacyl-[acyl-carrier protein] reductase: C1N80_08905, C1N80_07255, C1N80_03480, C1N80_11000.
Dodecanoyl-[acyl-carrier protein] + Malonyl-[acyl-carrier protein] => 3-Oxotetradecanoyl-[acp]. Dodecanoyl-[acyl-carrier protein] + Malonyl-[acyl-carrier protein] <=> 3-Oxotetradecanoyl-[acp] + CO2 + Acyl-carrier protein (R04726, EC 2.3.1.179). Catalysed by 3-oxoacyl-[acyl-carrier-protein] synthase II: C1N80_10580.
3-Oxotetradecanoyl-[acp] <=> (3R)-3-Hydroxytetradecanoyl-[acyl-carrier protein]. (3R)-3-Hydroxytetradecanoyl-[acyl-carrier protein] + NADP+ <=> 3-Oxotetradecanoyl-[acp] + NADPH + H+ (R04566, EC 1.1.1.100). Catalysed by 3-oxoacyl-[acyl-carrier protein] reductase: C1N80_08905, C1N80_07255, C1N80_03480, C1N80_11000.
Tetradecanoyl-[acp] + Malonyl-[acyl-carrier protein] => 3-Oxohexadecanoyl-[acp]. Tetradecanoyl-[acp] + Malonyl-[acyl-carrier protein] <=> 3-Oxohexadecanoyl-[acp] + CO2 + Acyl-carrier protein (R04968, EC 2.3.1.179). Catalysed by 3-oxoacyl-[acyl-carrier-protein] synthase II: C1N80_10580.
3-Oxohexadecanoyl-[acp] <=> (3R)-3-Hydroxypalmitoyl-[acyl-carrier protein]. (3R)-3-Hydroxypalmitoyl-[acyl-carrier protein] + NADP+ <=> 3-Oxohexadecanoyl-[acp] + NADPH + H+ (R04543, EC 1.1.1.100). Catalysed by 3-oxoacyl-[acyl-carrier protein] reductase: C1N80_08905, C1N80_07255, C1N80_03480, C1N80_11000.
Hexadecanoic acid => Palmitoyl-CoA. ATP + Hexadecanoic acid + CoA <=> AMP + Palmitoyl-CoA + Diphosphate (R01280, EC 6.2.1.3). Catalysed by long-chain-fatty-acid---CoA ligase: C1N80_11815, C1N80_14900.
Acyl-[acyl-carrier protein] + Malonyl-[acyl-carrier protein] => 3-Oxoacyl-[acyl-carrier protein]. Acyl-[acyl-carrier protein] + Malonyl-[acyl-carrier protein] <=> 3-Oxoacyl-[acyl-carrier protein] + CO2 + Acyl-carrier protein (R02768, EC 2.3.1.179). Catalysed by 3-oxoacyl-[acyl-carrier-protein] synthase II: C1N80_10580.
3-Oxoacyl-[acyl-carrier protein] <=> (3R)-3-Hydroxyacyl-[acyl-carrier protein]. (3R)-3-Hydroxyacyl-[acyl-carrier protein] + NADP+ <=> 3-Oxoacyl-[acyl-carrier protein] + NADPH + H+ (R02767, EC 1.1.1.100). Catalysed by 3-oxoacyl-[acyl-carrier protein] reductase: C1N80_08905, C1N80_07255, C1N80_03480, C1N80_11000.
Hexadecanoyl-[acp] + Malonyl-[acyl-carrier protein] => 3-Oxostearoyl-[acp]. Hexadecanoyl-[acp] + Malonyl-[acyl-carrier protein] <=> 3-Oxostearoyl-[acp] + Acyl-carrier protein + CO2 (R07762, EC 2.3.1.179). Catalysed by 3-oxoacyl-[acyl-carrier-protein] synthase II: C1N80_10580.
3-Oxostearoyl-[acp] <=> (3R)-3-Hydroxyoctadecanoyl-[acyl-carrier protein]. 3-Oxostearoyl-[acp] + NADPH + H+ <=> (3R)-3-Hydroxyoctadecanoyl-[acyl-carrier protein] + NADP+ (R07763, EC 1.1.1.100). Catalysed by 3-oxoacyl-[acyl-carrier protein] reductase: C1N80_08905, C1N80_07255, C1N80_03480, C1N80_11000.
Long-chain fatty acid => Long-chain acyl-CoA. ATP + Long-chain fatty acid + CoA <=> AMP + Diphosphate + Long-chain acyl-CoA (R00390, EC 6.2.1.3). Catalysed by long-chain-fatty-acid---CoA ligase: C1N80_11815, C1N80_14900.

Other genes on the map:
C1N80_10585: acyl carrier protein [K02078]

Modules complete in this genome:
beta-Oxidation, acyl-CoA synthesis (M00086)
